2016519.3 (emmamglass/ProbioticsAndWomensHealth): Tyrosine metabolism
Organism: Francisella opportunistica
3 reactions and 4 genes.
The model file names no subsystems; reactions are grouped by the subsystem or pathway that their identifiers have in BiGG, VMH, KEGG or MetaCyc, so a group may be only a fragment of its pathway.
Gene identifiers with a prefix, such as add:HUW48_17595, appear to be sequence matches in KEGG and can belong to other species.

1. 3-Fumarylpyruvate Fumarylhydrolase (rxn00801_c), EC 3.7.1.-, 3.7.1.20, 3.7.1.5
   3-Fumarylpyruvate + H2O → Pyruvate + H+ + Fumarate  (cytosol)
   Genes: add:HUW48_17595

2. 3,4-Dihydroxyphenylglycolaldehyde Reductase (rxn38318_c), EC 1.1.1.1
   3,4-Dihydroxymandelaldehyde + NADH + H+ ⇌ 3,4-Dihydroxyphenylethyleneglycol + NAD  (cytosol)
   Genes: frm:BBG19_0914 or frm:BBG19_1383

3. 5-Carboxymethyl-2-Hydroxymuconate Delta2,Delta4-2-Oxo,Delta3-Isomerase (rxn03040_c), EC 5.3.3.10
   5-Carboxymethyl-2-hydroxymuconate ⇌ 5-Carboxy-2-oxohept-3-enedioate  (cytosol)
   Genes: nba:CUN60_02350